Regulon: L484_010314 targets
Species: Morus notabilis
Database: PlantRegMap
Method: promoter motif matches that lie in conserved elements or pass the FunTFBS conservation filter

Targets with a functional binding site (FunTFBS) (71):
CTD, hypothetical, L484_000841, L484_000975, L484_001091, L484_001469, L484_001470, L484_001609, L484_002474, L484_002815, L484_003175, L484_003974, L484_005582, L484_005583, L484_007721, L484_007911, L484_007994, L484_008115, L484_008140, L484_008938, L484_009030, L484_009555, L484_010521, L484_010732, L484_011040,
L484_011081, L484_011430, L484_011749, L484_011769, L484_013291, L484_013608, L484_014555, L484_014748, L484_014803, L484_014971, L484_015015, L484_015019, L484_015461, L484_015489, L484_015657, L484_015898, L484_016797, L484_017085, L484_017264, L484_017655, L484_017767, L484_017853, L484_018101, L484_018405, L484_018480,
L484_018520, L484_018684, L484_019150, L484_019981, L484_020602, L484_021302, L484_021576, L484_022254, L484_022319, L484_023268, L484_023988, L484_024456, L484_025036, L484_025062, L484_025287, L484_026272, L484_026309, L484_027017, L484_027435, L484_027495, L484_027829

Targets with a motif in a conserved element (1053):
L484_012932, L484_022560, L484_010330, L484_018576, L484_022857, L484_010245, L484_020930, L484_019172, L484_010568, L484_023135, L484_002311, L484_022837, L484_006785, L484_003174, L484_008907, L484_016019, L484_023313, L484_023356, L484_028019, L484_008946, L484_008370, L484_023220, L484_008063, L484_016475, L484_001285,
L484_002689, L484_006686, L484_028018, L484_013371, L484_024647, L484_007504, L484_019767, L484_021279, L484_016413, L484_010059, L484_005259, CDPK-related, L484_014544, L484_009822, L484_009552, L484_017081, L484_009208, L484_025161, L484_012272, L484_022568, L484_026523, L484_026284, L484_011652, L484_006599, L484_020609,
L484_007653, L484_025759, L484_011199, L484_024490, L484_017721, L484_017768, L484_003403, L484_012278, L484_020303, L484_019040, L484_019696, L484_013363, L484_004738, L484_022583, L484_026341, L484_011098, L484_021923, L484_010314, L484_011901, L484_011504, L484_014403, L484_012619, L484_015869, L484_025467, L484_021928,
L484_014029, L484_028033, L484_013172, L484_018223, L484_027824, L484_009601, L484_011151, L484_022827, L484_028048, L484_020151, L484_006738, L484_016256, L484_014051, L484_016292, L484_019319, L484_005882, L484_026285, L484_027028, L484_013654, L484_010813, L484_018150, L484_009090, L484_011607, L484_013784, L484_015950,
L484_018985, L484_004852, L484_020148, L484_022961, L484_015070, L484_014223, L484_017642, L484_005636, L484_027187, L484_013248, L484_028086, L484_003064, L484_020353, L484_011815, L484_003645, L484_025200, L484_007685, L484_024151, L484_004599, L484_015170, L484_001746, L484_004546, L484_017240, L484_014814, L484_026088,
L484_018149, L484_015322, L484_004349, L484_017879, L484_000914, L484_016636, L484_012355, L484_011339, L484_008508, L484_011552, L484_002726, L484_019522, L484_011512, L484_012452, L484_015129, L484_026053, L484_005346, L484_004090, L484_012807, L484_019667, L484_003698, L484_012629, L484_020057, L484_012951, L484_017152,
L484_013235, L484_024977, L484_002390, L484_006389, L484_026410, L484_005444, L484_011306, L484_010321, L484_026230, L484_015149, L484_023758, L484_007210, L484_020133, L484_021682, L484_021702, L484_002994, L484_006623, L484_005773, L484_027978, L484_011069, Uncharacterized, L484_014490, L484_004319, L484_014870, L484_020488,
L484_020636, L484_023640, L484_023493, L484_010390, L484_004655, L484_019017, L484_017975, L484_015539, L484_016816, L484_005537, L484_006744, L484_004893, L484_003317, L484_004766, L484_021852, L484_002469, L484_026632, L484_021062, L484_019336, L484_001086, L484_024515, L484_015450, L484_011217, L484_001933, L484_009544,
L484_021457, L484_005290, L484_005145, L484_013680, L484_020953, L484_012839, L484_002005, L484_016460, L484_021627, L484_012287, L484_019211, L484_025254, L484_021011, L484_025079, L484_008304, L484_003820, L484_012479, L484_024952, L484_027254, L484_004857, L484_004643, L484_003142, L484_012708, L484_013163, L484_009267,
L484_008460, L484_026563, L484_002728, L484_006813, L484_005732, L484_022537, L484_000808, L484_004309, L484_010261, L484_025811, L484_008011, L484_025421, L484_003670, L484_013749, L484_019669, L484_007445, L484_012944, L484_018464, L484_022758, L484_013956, L484_016307, L484_011546, L484_024813, L484_022331, L484_003461,
L484_009089, L484_009214, L484_027852, L484_010018, L484_019852, L484_011241, L484_007352, L484_007908, L484_011660, L484_021420, L484_024395, L484_027389, L484_021653, L484_014164, L484_013045, L484_007590, L484_010098, L484_001713, L484_006667, L484_025292, L484_017060, L484_021772, L484_019004, L484_021121, L484_006610,
L484_024230, L484_008927, L484_022090, L484_006994, L484_026706, L484_005883, L484_002424, L484_011289, L484_019554, L484_013138, L484_023205, L484_001947, L484_028100, L484_021140, L484_024378, L484_009734, L484_010420, L484_027494, L484_024511, L484_002253, L484_023520, L484_024256, L484_021959, L484_011134, L484_016366,
L484_000794, L484_015821, L484_002741, L484_007573, L484_002046, L484_005657, L484_019446, L484_023301, L484_003956, L484_010401, L484_020555, L484_014867, L484_023168, L484_002986, L484_023997, L484_015485, L484_020331, L484_013857, L484_002067, L484_019003, L484_020631, L484_019159, L484_004318, L484_027402, L484_011562,
L484_004924, L484_011275, L484_005098, L484_007156, L484_025029, L484_026278, L484_002855, L484_011888, L484_008582, L484_003821, L484_016931, L484_011007, L484_002449, L484_001920, L484_004439, L484_009370, L484_008728, L484_011952, L484_016508, L484_007204, L484_024076, L484_014055, L484_004995, L484_007678, L484_005272,
L484_026624, L484_010375, L484_004092, L484_002064, L484_017466, L484_019029, L484_015458, L484_008985, L484_003090, L484_011742, L484_001043, L484_018097, L484_024038, L484_024439, L484_023456, L484_023952, L484_012470, L484_018683, L484_017847, L484_016431, L484_026809, L484_007790, L484_025181, L484_004096, L484_002108,
L484_022414, L484_003747, L484_015310, L484_026920, L484_007277, L484_012524, L484_006029, L484_014611, L484_018581, L484_004803, L484_002027, L484_023950, L484_001891, L484_020440, L484_014131, L484_006996, L484_009567, L484_011814, L484_027537, L484_016259, L484_010402, L484_012365, L484_013085, L484_025797, L484_011701,
L484_015699, L484_023925, L484_013320, L484_014011, L484_007872, L484_016915, L484_025591, L484_012237, L484_022211, L484_015122, L484_026328, L484_005760, L484_023546, L484_014320, L484_021555, L484_007187, L484_003440, L484_011774, L484_002924, L484_002277, L484_008954, L484_024316, L484_020515, L484_018141, L484_017202,
L484_001353, L484_024405, L484_001111, L484_013868, L484_012581, L484_006603, L484_001468, L484_013106, L484_027123, L484_003776, L484_015342, L484_009474, L484_024805, L484_016153, L484_006546, L484_025637, L484_021493, L484_012556, L484_015442, L484_018526, L484_007752, L484_009729, L484_024430, L484_020302, L484_015377,
L484_008863, L484_001066, L484_013919, L484_015046, L484_007376, L484_010345, L484_010103, L484_005514, L484_027299, L484_003569, L484_020019, L484_004515, L484_021134, L484_006406, L484_012549, L484_027640, L484_014910, L484_006847, L484_011277, L484_002600, L484_010842, L484_017626, L484_017135, L484_005885, L484_011625,
L484_017888, L484_005229, L484_019764, L484_001886, L484_019979, L484_025526, L484_014057, L484_015021, L484_026725, L484_019506, L484_018305, L484_012532, L484_007682, L484_017467, L484_022478, L484_016524, L484_024399, L484_008392, L484_024804, L484_003010, L484_007857, L484_005156, L484_002542, L484_006533, L484_008997,
L484_009780, L484_009430, L484_021893, L484_015058, L484_019861, L484_022305, L484_023823, L484_022681, L484_010791, L484_022841, L484_020763, L484_020766, L484_013462, L484_006064, L484_008420, L484_027648, L484_009941, L484_011213, L484_014123, L484_004138, L484_017617, L484_009294, L484_007675, L484_026619, L484_014778,
L484_005271, L484_019878, L484_023686, L484_023981, L484_015075, L484_017512, L484_010091, L484_002681, L484_000691, L484_012424, L484_026875, L484_003739, L484_019798, L484_008798, L484_010396, L484_018625, L484_008659, L484_002274, L484_016678, L484_010745, L484_001931, L484_027954, L484_007559, L484_009954, L484_017286,
L484_007852, L484_016459, L484_006600, L484_012473, L484_006680, L484_008749, L484_008252, L484_016632, L484_002590, L484_021061, L484_019697, L484_012945, L484_005210, L484_002597, L484_004916, L484_019959, L484_025525, L484_023318, L484_014621, L484_022051, L484_006545, L484_027524, L484_006933, L484_018621, L484_027470,
L484_005874, L484_003121, L484_009130, L484_007826, L484_024401, L484_015341, L484_025860, L484_006888, L484_008295, L484_008829, L484_002688, L484_022286, L484_011326, L484_018712, L484_021805, L484_011268, L484_008457, L484_017902, L484_020516, L484_026393, Dynamin-related, L484_000786, L484_000784, L484_003360, L484_006769,
L484_014649, L484_005558, L484_002704, L484_018966, L484_004443, L484_002543, L484_013678, L484_026007, L484_008795, L484_006534, L484_017882, L484_011309, L484_020280, L484_007083, L484_023440, L484_005036, L484_014800, L484_007538, L484_010820, L484_015984, L484_020107, L484_017727, L484_025775, L484_013448, L484_027417,
L484_004034, L484_012662, L484_022964, L484_000830, L484_007757, L484_026682, L484_010286, L484_010102, L484_016716, L484_015758, L484_022747, L484_026646, L484_004617, L484_020731, L484_006305, L484_011655, L484_005927, L484_025603, L484_009651, L484_003036, L484_019502, L484_004828, L484_016106, L484_012967, L484_008933,
L484_022615, L484_017842, L484_013042, L484_009443, L484_010357, L484_027065, L484_005198, L484_024193, L484_020926, L484_001239, L484_002856, L484_025758, L484_012016, L484_007231, L484_005567, L484_018273, L484_005157, L484_007222, L484_003213, L484_002439, L484_005632, L484_015321, L484_019788, L484_026295, L484_005552,
L484_010403, L484_018370, L484_013620, L484_016695, L484_020030, L484_027780, L484_011231, L484_014620, L484_000818, L484_012284, L484_015486, L484_006845, L484_022980, L484_025750, L484_016795, L484_006559, L484_024460, L484_013774, L484_020016, L484_000843, L484_027531, L484_019765, L484_008834, L484_019532, L484_004675,
L484_019523, L484_006047, L484_007315, L484_022880, L484_024240, L484_016762, L484_018844, L484_016477, L484_014547, L484_027473, L484_022183, L484_009092, L484_016965, L484_023563, L484_020287, L484_017132, L484_016278, L484_013446, L484_016588, L484_004426, L484_020413, L484_002755, L484_018127, L484_009600, L484_016722,
L484_021796, L484_003848, L484_011325, L484_024132, L484_009133, L484_005213, L484_017802, L484_023907, L484_001897, L484_005506, L484_003617, L484_017691, L484_006441, L484_026993, L484_017067, L484_005913, L484_004823, L484_027084, L484_012099, L484_011320, L484_002049, L484_018365, L484_025629, L484_023769, L484_001678,
L484_024874, L484_022355, L484_004946, L484_013683, L484_009966, L484_001036, L484_014809, L484_015387, L484_008628, L484_018228, L484_006624, L484_007123, L484_027334, L484_014796, L484_005776, L484_007722, L484_012551, L484_012337, L484_013751, L484_009388, L484_004230, L484_006102, L484_026837, L484_002504, L484_019892,
L484_025322, L484_007002, L484_019521, L484_025815, L484_022506, L484_015178, L484_013008, L484_027335, L484_016561, L484_023588, L484_005164, L484_011280, L484_005698, L484_009268, L484_013527, L484_004484, L484_016432, L484_012415, L484_002460, L484_003145, L484_014426, L484_003201, L484_018444, L484_004652, L484_023814,
L484_018772, L484_015853, L484_015067, L484_022075, L484_018025, L484_014304, L484_012271, L484_018942, L484_005330, L484_019178, L484_026545, L484_004544, L484_023142, L484_007110, L484_022768, L484_007535, L484_025387, L484_006666, L484_007037, L484_022007, L484_017603, L484_026709, L484_001926, L484_006495, L484_025395,
L484_024844, L484_021962, L484_002225, L484_023583, L484_018651, L484_021189, L484_023980, L484_025755, L484_020250, L484_020412, L484_014940, L484_009682, L484_009127, L484_027321, L484_004826, L484_024922, L484_004986, L484_008329, L484_025872, L484_012648, L484_023584, L484_001930, L484_019870, L484_025132, L484_006457,
L484_004872, L484_027711, L484_013778, L484_024170, L484_001777, L484_026640, L484_010198, L484_024979, L484_008406, L484_010055, L484_025203, L484_025225, L484_001758, L484_008004, L484_010922, L484_016433, L484_024454, L484_003252, L484_003854, L484_024051, L484_005236, L484_009418, L484_027235, L484_015364, L484_026530,
L484_017890, L484_002157, L484_017068, L484_019635, L484_025530, L484_018473, L484_020849, L484_012529, L484_011809, L484_009438, L484_024837, L484_016457, L484_018832, L484_014148, L484_002285, L484_003458, L484_017186, L484_008845, L484_001892, L484_011071, L484_018485, L484_014445, L484_017710, L484_020688, L484_007030,
L484_013616, L484_014111, L484_026398, L484_006999, L484_013829, L484_021256, L484_025694, L484_026287, L484_001731, L484_013070, L484_007475, L484_016451, L484_006183, L484_023685, L484_008898, L484_022926, L484_025706, L484_011465, L484_010972, L484_008990, L484_008936, L484_004831, L484_018575, L484_002931, L484_014375,
L484_020732, L484_022279, L484_005243, L484_015955, L484_012841, L484_007677, L484_003138, L484_003896, L484_020415, L484_005470, L484_015308, L484_021840, L484_022890, L484_027628, L484_009132, L484_017613, L484_018429, L484_021585, L484_003379, L484_026079, L484_023996, L484_008827, L484_003557, L484_025313, L484_007651,
L484_026344, L484_007531, L484_019772, L484_019363, L484_011678, L484_019633, L484_023790, L484_014306, L484_016276, L484_014213, L484_010430, L484_018773, L484_003684, L484_022304, L484_008942, L484_009375, L484_026628, L484_005849, L484_002610, L484_022431, L484_010615, L484_013350, L484_026821, L484_003287, L484_016064,
L484_010277, L484_020347, L484_024878, L484_004971, L484_023141, L484_007909, L484_022548, L484_001165, L484_000940, L484_010273, L484_016128, L484_006401, L484_018096, L484_017320, L484_007188, L484_009011, L484_015227, L484_024784, L484_015835, L484_024621, L484_018490, L484_027404, L484_016001, L484_010976, L484_014861,
L484_020675, L484_002619, L484_009796, L484_014463, L484_010711, L484_022181, L484_017970, L484_021854, L484_010181, L484_010024, Hydroxycinnamoyl-Coenzyme, L484_003895, L484_020507, L484_004976, L484_016526, L484_011886, L484_026660, L484_007436, L484_002226, L484_005722, L484_016916, L484_007586, L484_027274, L484_016303, L484_016522,
L484_008574, L484_027679, L484_026614, L484_005350, L484_009210, L484_024090, L484_016955, L484_014395, L484_006986, L484_016680, L484_016098, L484_015413, L484_007470, L484_001979, L484_014487, L484_001229, L484_005637, L484_015749, L484_006291, L484_007235, L484_022184, Protein, L484_024391, L484_019866, L484_019689,
L484_023229, L484_010965, L484_013775
